Organism: Streptomyces montanus. Proteins placed by automatic annotation (unreviewed entries).

Member: glutathione gamma-glutamate hydrolase (EC 3.4.19.13); gamma-glutamyltransferase (EC 2.3.2.2). Genes: ggt (FE633_23415, A0A5R9FNR6)
  an S-substituted glutathione + H2O = an S-substituted L-cysteinylglycine + L-glutamate [RHEA:59468]
  glutathione + H2O = L-cysteinylglycine + L-glutamate [RHEA:28807]
  an N-terminal (5-L-glutamyl)-[peptide] + an alpha-amino acid = 5-L-glutamyl amino acid + an N-terminal L-alpha-aminoacyl-[peptide] [RHEA:23904]

Pathway: glutathione metabolism (sulfur metabolism) in Streptomyces montanus.
